Organism: Lacimicrobium alkaliphilum. Proteins placed by automatic annotation (unreviewed entries).

Member: glycerol-3-phosphate dehydrogenase [NAD(P)(+)] (EC 1.1.1.94); glycerol-3-phosphate dehydrogenase (NAD(+)) (EC 1.1.1.8). Genes: gpsA (AT746_18030, A0A0U2RRK0)
  sn-glycerol 3-phosphate + NAD(+) = dihydroxyacetone phosphate + NADH + H(+) [RHEA:11092]
  sn-glycerol 3-phosphate + NADP(+) = dihydroxyacetone phosphate + NADPH + H(+) [RHEA:11096]

Pathway: glycerophospholipid metabolism (membrane lipid metabolism) in Lacimicrobium alkaliphilum.
